Sulfur metabolism - Sphaerotilus sulfidivorans
KEGG pathway snn00920
Organism: Sphaerotilus sulfidivorans (Prokaryotes > Bacteria > Betaproteobacteria > Sphaerotilus)
Derived from the reference map by orthology, which does not show that the pathway is active here.
Class: Metabolism > Energy metabolism

[Cysteine biosynthesis, serine => cysteine (module M00021, complete in this genome)]
1) L-Serine => O-Acetyl-L-serine. L-Serine + Acetyl-CoA <=> O-Acetyl-L-serine + CoA (R00586, EC 2.3.1.30). Catalysed by serine O-acetyltransferase: cysE (EWH46_03885), EWH46_11005.
2) O-Acetyl-L-serine + Hydrogen sulfide => L-Cysteine. O-Acetyl-L-serine + Hydrogen sulfide <=> L-Cysteine + Acetate (R00897, EC 2.5.1.47). Catalysed by cysteine synthase: cysK (EWH46_13760).

[Dimethylsulfoniopropionate (DMSP) degradation, demethylation pathway, DMSP => methanethiol (module M00990, partly present)]
1) S,S-Dimethyl-beta-propiothetin => 3-(Methylthio)propanoate. Reaction R10333. No gene is listed for this step.
2) 3-(Methylthio)propanoate => 3-(Methylthio)propanoyl-CoA. ATP + 3-(Methylthio)propanoate + CoA <=> AMP + Diphosphate + 3-(Methylthio)propanoyl-CoA (R10820, EC 6.2.1.44). Catalysed by 3-(methylthio)propionyl---CoA ligase: EWH46_09085, EWH46_04390.
3) 3-(Methylthio)propanoyl-CoA => 3-(Methylthio)acryloyl-CoA. 3-(Methylthio)propanoyl-CoA + Acceptor <=> 3-(Methylthio)acryloyl-CoA + Reduced acceptor (R11130, EC 1.3.99.41). Catalysed by 3-(methylsulfanyl)propanoyl-CoA dehydrogenase: EWH46_05420, EWH46_14925.
4) 3-(Methylthio)acryloyl-CoA => Methanethiol + Acetaldehyde. 3-(Methylthio)acryloyl-CoA + 2 H2O <=> Acetaldehyde + Methanethiol + CoA + CO2 (R10936, EC 4.2.1.155). Catalysed by (methylthio)acryloyl-CoA hydratase: EWH46_03165.

[Further reactions]
- Sulfate <=> Adenylyl sulfate. ATP + Sulfate <=> Diphosphate + Adenylyl sulfate (R00529, EC 2.7.7.4). Catalysed by sulfate adenylyltransferase subunit 1: EWH46_05670; sulfate adenylyltransferase subunit 2: cysD (EWH46_05675).
- 3'-Phosphoadenylyl sulfate => Sulfite. Thioredoxin + 3'-Phosphoadenylyl sulfate <=> Thioredoxin disulfide + Sulfite + Adenosine 3',5'-bisphosphate (R02021, EC 1.8.4.8). Catalysed by phosphoadenosine phosphosulfate reductase: EWH46_05680.
- Sulfite <=> Hydrogen sulfide. Hydrogen sulfide + 3 NADP+ + 3 H2O <=> Sulfite + 3 NADPH + 3 H+ (R00858, EC 1.8.1.2). Catalysed by sulfite reductase (NADPH) hemoprotein beta-component: EWH46_05690.
- Thiosulfate => Sulfate. Thiosulfate + 5 H2O + 8 Ferricytochrome c <=> 2 Sulfate + 8 Ferrocytochrome c + 10 H+ (R10151). Catalysed by L-cysteine S-thiosulfotransferase: soxA (EWH46_01835); L-cysteine S-thiosulfotransferase: soxX (EWH46_01840); S-sulfosulfanyl-L-cysteine sulfohydrolase: soxB (EWH46_01845); sulfane dehydrogenase subunit SoxC: soxC (EWH46_01815); sulfur-oxidizing protein SoxY: EWH46_05555, soxY (EWH46_01825); sulfur-oxidizing protein SoxZ: soxZ (EWH46_01830); S-disulfanyl-L-cysteine oxidoreductase SoxD: EWH46_01820.
- Hydrogen sulfide => Sulfur. Hydrogen sulfide + 2 Ferricytochrome c <=> Sulfur + 2 Ferrocytochrome c + 2 H+ (R09499, EC 1.8.2.3). Catalysed by sulfide dehydrogenase [flavocytochrome c] flavoprotein chain: EWH46_01860; cytochrome subunit of sulfide dehydrogenase: EWH46_01865.
- O-Succinyl-L-homoserine + Hydrogen sulfide => Succinate + L-Homocysteine. O-Succinyl-L-homoserine + Hydrogen sulfide <=> L-Homocysteine + Succinate (R01288, EC 2.5.1.-). Catalysed by O-succinylhomoserine sulfhydrylase: EWH46_05925.
- Hydrogen sulfide => Polysulfide. n Hydrogen sulfide + n Quinone <=> Polysulfide + n Hydroquinone (R10152, EC 1.8.5.4). Catalysed by sulfide:quinone oxidoreductase: EWH46_08235.
- S-Sulfanylglutathione => Sulfite. S-Sulfanylglutathione + Oxygen + H2O <=> Glutathione + Sulfite (R08678, EC 1.13.11.18). Catalysed by sulfur dioxygenase: EWH46_08265.
- Thiosulfate => Sulfite. Thiosulfate + Cyanide ion <=> Sulfite + Thiocyanate (R01931, EC 2.8.1.1). Catalysed by thiosulfate/3-mercaptopyruvate sulfurtransferase: EWH46_03210.
- L-Homoserine => O-Succinyl-L-homoserine. Succinyl-CoA + L-Homoserine <=> CoA + O-Succinyl-L-homoserine (R01777, EC 2.3.1.46). Catalysed by homoserine O-acetyltransferase/O-succinyltransferase: EWH46_00300.

[Modules complete in this genome]
- Cysteine biosynthesis, serine => cysteine (M00021)
- Sulfur oxidation, SOX system, thiosulfate => sulfate (M00595)
- Sulfide oxidation, sulfide => sulfur (M00985)
